MapMan bin: Protein modification > lipidation > Cys-linked prenylation > type-I protein prenyltransferase heterodimer
Species: Physcomitrium patens
Database: MapMan bin assignment (MapMan store resource 542)
Identifier: 18.3.2.1
Parent bin: Protein modification > lipidation > Cys-linked prenylation
Child terms with annotated genes: Protein modification > lipidation > Cys-linked prenylation > type-I protein prenyltransferase heterodimer > subunit alpha (1); Protein modification > lipidation > Cys-linked prenylation > type-I protein prenyltransferase heterodimer > subunit beta (2)

Protein modification > lipidation > Cys-linked prenylation > type-I protein prenyltransferase heterodimer > subunit alpha (1):
pp3c9_24240v3.1

Protein modification > lipidation > Cys-linked prenylation > type-I protein prenyltransferase heterodimer > subunit beta (2):
- pp3c5_25290v3.1
- pp3c14_3780v3.1
